A KEGG organism pathway
Organism: Thermotoga neapolitana (Prokaryotes > Bacteria > Thermotogota > Thermotoga)
Genes are placed on KEGG's reference pathway by orthology. The organism may not use every step.

Reactions
- L-Glutamate => L-Glutamyl-tRNA(Glu). tRNA(Glu) + L-Glutamate + ATP <=> L-Glutamyl-tRNA(Glu) + Diphosphate + AMP (R05578, EC 6.1.1.17). Catalysed by glutamyl-tRNA synthetase: CTN_0811.
- Cob(II)yrinate a,c diamide => Adenosyl cobyrinate a,c diamide. 2 ATP + 2 Cob(II)yrinate a,c diamide + [Reduced NADPH---hemoprotein reductase] <=> 2 Triphosphate + 2 Adenosyl cobyrinate a,c diamide + [Oxidized NADPH---hemoprotein reductase] (R12184, EC 2.5.1.17). Catalysed by cob(I)alamin adenosyltransferase: CTN_1028.
- Cob(I)yrinate a,c diamide => Adenosyl cobyrinate a,c diamide. Cob(I)yrinate a,c diamide + ATP <=> Adenosyl cobyrinate a,c diamide + Triphosphate (R05220, EC 2.5.1.17). Catalysed by cob(I)alamin adenosyltransferase: CTN_1028.
- Bilirubin beta-diglucuronide => D-Urobilinogen. Bilirubin beta-diglucuronide + 2 H2O + 3 Reduced acceptor <=> D-Urobilinogen + 2 D-Glucuronate + 3 Acceptor (R04979, EC 3.2.1.31). Catalysed by beta-glucuronidase: CTN_1505.
- Cob(I)alamin => Cobamide coenzyme. ATP + Cob(I)alamin <=> Triphosphate + Cobamide coenzyme (R01492, EC 2.5.1.17). Catalysed by cob(I)alamin adenosyltransferase: CTN_1028.
- Cobinamide => Adenosyl cobinamide. ATP + Cobinamide <=> Triphosphate + Adenosyl cobinamide (R07268, EC 2.5.1.17). Catalysed by cob(I)alamin adenosyltransferase: CTN_1028.

This pathway is Porphyrin metabolism - Thermotoga neapolitana.
KEGG pathway tna00860
Class: Metabolism > Metabolism of cofactors and vitamins

Porphyrins are a group of chemical compounds with the backbone ring structure consisting of four linked pyrrole units. Metal complexes of porphyrins, as well as those of corrinoids with the one-carbon shorter ring structure, play important biological roles. They include iron-containing heme, magnesium-containing chlorophyll, nickel-containing coenzyme F430 and cobalt-containing cobamide (such as vitamin B12 coenzyme) as shown in this map.
